AGORA2 Bacteroides xylanisolvens ERR2221366: Exchange/demand reaction
Organism: Bacteroides xylanisolvens ERR2221366
119 reactions and 103 genes.

reaction | equation | compartment | EC | gene rule | PMID
Demand for ATP, Cytosolic | ATP + Water → ADP + proton + hydrogenphosphate | cytosol | - | - | -
DNA replication | → DNA replication | cytosol | - | unknown gene and ERR2221366.contigs.RAST.CDS.613 and unknown gene and ERR2221366.contigs.RAST.CDS.4824 and (ERR2221366.contigs.RAST.CDS.2103 or ERR2221366.contigs.RAST.CDS.5250 or ERR2221366.contigs.RAST.CDS.3391 or ERR2221366.contigs.RAST.CDS.1441 or ERR2221366.contigs.RAST.CDS.2404) and ERR2221366.contigs.RAST.CDS.3143 and unknown gene and ERR2221366.contigs.RAST.CDS.3900 and unknown gene and ERR2221366.contigs.RAST.CDS.1521 and unknown gene and ERR2221366.contigs.RAST.CDS.3615 and unknown gene and ERR2221366.contigs.RAST.CDS.3679 and ERR2221366.contigs.RAST.CDS.2954 and ERR2221366.contigs.RAST.CDS.3955 and (ERR2221366.contigs.RAST.CDS.5143 or ERR2221366.contigs.RAST.CDS.4929 or ERR2221366.contigs.RAST.CDS.5082 or ERR2221366.contigs.RAST.CDS.2621) and unknown gene and ERR2221366.contigs.RAST.CDS.1533 and ERR2221366.contigs.RAST.CDS.1282 and ERR2221366.contigs.RAST.CDS.5109 and ERR2221366.contigs.RAST.CDS.1783 and ERR2221366.contigs.RAST.CDS.3203 | -
Protein biosynthesis | → Protein biosynthesis | cytosol | - | ERR2221366.contigs.RAST.CDS.375 and ERR2221366.contigs.RAST.CDS.2054 and ERR2221366.contigs.RAST.CDS.2040 and ERR2221366.contigs.RAST.CDS.2060 and ERR2221366.contigs.RAST.CDS.3186 and ERR2221366.contigs.RAST.CDS.1319 and ERR2221366.contigs.RAST.CDS.4975 and ERR2221366.contigs.RAST.CDS.2061 and ERR2221366.contigs.RAST.CDS.2049 and ERR2221366.contigs.RAST.CDS.2028 and ERR2221366.contigs.RAST.CDS.4842 and ERR2221366.contigs.RAST.CDS.2033 and ERR2221366.contigs.RAST.CDS.637 and ERR2221366.contigs.RAST.CDS.2059 and ERR2221366.contigs.RAST.CDS.818 and ERR2221366.contigs.RAST.CDS.4841 and ERR2221366.contigs.RAST.CDS.4877 and ERR2221366.contigs.RAST.CDS.1186 and ERR2221366.contigs.RAST.CDS.5202 and ERR2221366.contigs.RAST.CDS.3786 and ERR2221366.contigs.RAST.CDS.1119 and ERR2221366.contigs.RAST.CDS.1035 and ERR2221366.contigs.RAST.CDS.2045 and ERR2221366.contigs.RAST.CDS.2032 and ERR2221366.contigs.RAST.CDS.871 and ERR2221366.contigs.RAST.CDS.1012 and unknown genes and ERR2221366.contigs.RAST.CDS.2051 and ERR2221366.contigs.RAST.CDS.4973 and ERR2221366.contigs.RAST.CDS.2046 and unknown gene and ERR2221366.contigs.RAST.CDS.4878 and ERR2221366.contigs.RAST.CDS.2053 and ERR2221366.contigs.RAST.CDS.4140 and ERR2221366.contigs.RAST.CDS.3184 and ERR2221366.contigs.RAST.CDS.120 and ERR2221366.contigs.RAST.CDS.4238 and ERR2221366.contigs.RAST.CDS.3680 and ERR2221366.contigs.RAST.CDS.2042 and ERR2221366.contigs.RAST.CDS.2037 and ERR2221366.contigs.RAST.CDS.2047 and ERR2221366.contigs.RAST.CDS.2038 and ERR2221366.contigs.RAST.CDS.4529 and ERR2221366.contigs.RAST.CDS.4879 and ERR2221366.contigs.RAST.CDS.3185 and unknown gene and ERR2221366.contigs.RAST.CDS.2048 and ERR2221366.contigs.RAST.CDS.2035 and ERR2221366.contigs.RAST.CDS.2036 and ERR2221366.contigs.RAST.CDS.1321 and ERR2221366.contigs.RAST.CDS.2062 and unknown gene and ERR2221366.contigs.RAST.CDS.784 and ERR2221366.contigs.RAST.CDS.3859 and ERR2221366.contigs.RAST.CDS.2026 and ERR2221366.contigs.RAST.CDS.2044 and unknown gene and ERR2221366.contigs.RAST.CDS.2950 and ERR2221366.contigs.RAST.CDS.2052 and ERR2221366.contigs.RAST.CDS.2585 and ERR2221366.contigs.RAST.CDS.2050 and ERR2221366.contigs.RAST.CDS.2055 and ERR2221366.contigs.RAST.CDS.2027 and ERR2221366.contigs.RAST.CDS.1081 and ERR2221366.contigs.RAST.CDS.1322 and ERR2221366.contigs.RAST.CDS.4579 and ERR2221366.contigs.RAST.CDS.2019 and ERR2221366.contigs.RAST.CDS.2043 and ERR2221366.contigs.RAST.CDS.2041 and (ERR2221366.contigs.RAST.CDS.4267 or ERR2221366.contigs.RAST.CDS.2776) and ERR2221366.contigs.RAST.CDS.2999 and ERR2221366.contigs.RAST.CDS.792 and ERR2221366.contigs.RAST.CDS.4974 and ERR2221366.contigs.RAST.CDS.2064 and ERR2221366.contigs.RAST.CDS.2014 and ERR2221366.contigs.RAST.CDS.2039 | -
RNA transcription | → RNA transcription | cytosol | - | ERR2221366.contigs.RAST.CDS.2063 and ERR2221366.contigs.RAST.CDS.3523 and ERR2221366.contigs.RAST.CDS.2029 and unknown gene and ERR2221366.contigs.RAST.CDS.3660 and unknown genes and ERR2221366.contigs.RAST.CDS.3332 and ERR2221366.contigs.RAST.CDS.1283 and unknown genes and ERR2221366.contigs.RAST.CDS.2030 and ERR2221366.contigs.RAST.CDS.4235 | -
Boundary reactions, cytosol, leaves the system: 2-(Hydroxymethyl)phenol; 4-Hydroxy-benzyl alcohol; 5-deoxyribose; 5-Methylthio-D-ribose; glycolaldehyde.
Boundary reactions, extracellular space, both ways: (S)-propane-1,2-diol; meso-2,6-Diaminoheptanedioate; 4-Aminobenzoate; Acetate; Adenine; Adenosine; Adenosylcobalamin; L-alanine; L-arabinose; Arabinotriose; L-arginine; Arsenobetaine; benzoate; Benzamide; calcium(2+); Cob(I)alamin; Cob(II)alamin; Cadmium; cellobiose; Citrate; Chloride; Carbon dioxide; Co2+; chromate; crotonobetaine; Cu2+; L-cysteine; Cytidine; 2-deoxyadenosine; Deoxycytidine; Deoxyguanosine; Diacetyl; Deoxyinosine; Deoxyuridine; Fe2+; Fe3+; Folate; Formate; Fumarate; galactitol; D-Galacturonate; gamma-butyrobetaine; glycolaldehyde; D-glucose; D-glucuronate; L-glutamate; glycine betaine; Glycerol; Glycerol 3-phosphate; Guanosine; Oxidized glutathione; proton; Hydrogen; Water; Hg2+; L-histidine; Indole; Inosine; Isobutyrate, 2-Methylpropanoate; Isocaproate; Isovalerate, 3-Methylbutanoate; potassium; D-lactate; L-lactate; Lactose; L-leucine; L-lysine; Maltose; D-Mannose; mannotriose (beta-1,4); L-methionine; magnesium; Mn2+; D-Mannitol; Sodium; Ammonium; O2; octadecanoate (n-C18:0); Lead; Protoheme; hydrogenphosphate; Propionate; Diphosphate; L-proline; D-Psicose; Putrescine; Raffinose; L-Rhamnose; Salicin; D-glucitol; L-serine; sulfate; Spermidine; Stachyose; Succinate; Sucrose; Thymidine; Trehalose; thiosulfate(2-); tetradecanoate (n-C14:0); uracil; Urea; Uridine; L-valine; Xanthine; aldehydo-D-xylose; Oat spelt xylan; Zinc.
Boundary reactions, cytosol, both ways: Produced biomass; Reduced glutathione.

Genes: ERR2221366.contigs.RAST.CDS.613, ERR2221366.contigs.RAST.CDS.4824, ERR2221366.contigs.RAST.CDS.2103, ERR2221366.contigs.RAST.CDS.5250, ERR2221366.contigs.RAST.CDS.3391, ERR2221366.contigs.RAST.CDS.1441, ERR2221366.contigs.RAST.CDS.2404, ERR2221366.contigs.RAST.CDS.3143, ERR2221366.contigs.RAST.CDS.3900, ERR2221366.contigs.RAST.CDS.1521, ERR2221366.contigs.RAST.CDS.3615, ERR2221366.contigs.RAST.CDS.3679, ERR2221366.contigs.RAST.CDS.2954, ERR2221366.contigs.RAST.CDS.3955, ERR2221366.contigs.RAST.CDS.5143, ERR2221366.contigs.RAST.CDS.4929, ERR2221366.contigs.RAST.CDS.5082, ERR2221366.contigs.RAST.CDS.2621, ERR2221366.contigs.RAST.CDS.1533, ERR2221366.contigs.RAST.CDS.1282, ERR2221366.contigs.RAST.CDS.5109, ERR2221366.contigs.RAST.CDS.1783, ERR2221366.contigs.RAST.CDS.3203, ERR2221366.contigs.RAST.CDS.375, ERR2221366.contigs.RAST.CDS.2054, ERR2221366.contigs.RAST.CDS.2040, ERR2221366.contigs.RAST.CDS.2060, ERR2221366.contigs.RAST.CDS.3186, ERR2221366.contigs.RAST.CDS.1319, ERR2221366.contigs.RAST.CDS.4975, ERR2221366.contigs.RAST.CDS.2061, ERR2221366.contigs.RAST.CDS.2049, ERR2221366.contigs.RAST.CDS.2028, ERR2221366.contigs.RAST.CDS.4842, ERR2221366.contigs.RAST.CDS.2033, ERR2221366.contigs.RAST.CDS.637, ERR2221366.contigs.RAST.CDS.2059, ERR2221366.contigs.RAST.CDS.818, ERR2221366.contigs.RAST.CDS.4841, ERR2221366.contigs.RAST.CDS.4877, ERR2221366.contigs.RAST.CDS.1186, ERR2221366.contigs.RAST.CDS.5202, ERR2221366.contigs.RAST.CDS.3786, ERR2221366.contigs.RAST.CDS.1119, ERR2221366.contigs.RAST.CDS.1035, ERR2221366.contigs.RAST.CDS.2045, ERR2221366.contigs.RAST.CDS.2032, ERR2221366.contigs.RAST.CDS.871, ERR2221366.contigs.RAST.CDS.1012, ERR2221366.contigs.RAST.CDS.2051, ERR2221366.contigs.RAST.CDS.4973, ERR2221366.contigs.RAST.CDS.2046, ERR2221366.contigs.RAST.CDS.4878, ERR2221366.contigs.RAST.CDS.2053, ERR2221366.contigs.RAST.CDS.4140, ERR2221366.contigs.RAST.CDS.3184, ERR2221366.contigs.RAST.CDS.120, ERR2221366.contigs.RAST.CDS.4238, ERR2221366.contigs.RAST.CDS.3680, ERR2221366.contigs.RAST.CDS.2042, ERR2221366.contigs.RAST.CDS.2037, ERR2221366.contigs.RAST.CDS.2047, ERR2221366.contigs.RAST.CDS.2038, ERR2221366.contigs.RAST.CDS.4529, ERR2221366.contigs.RAST.CDS.4879, ERR2221366.contigs.RAST.CDS.3185, ERR2221366.contigs.RAST.CDS.2048, ERR2221366.contigs.RAST.CDS.2035, ERR2221366.contigs.RAST.CDS.2036, ERR2221366.contigs.RAST.CDS.1321, ERR2221366.contigs.RAST.CDS.2062, ERR2221366.contigs.RAST.CDS.784, ERR2221366.contigs.RAST.CDS.3859, ERR2221366.contigs.RAST.CDS.2026, ERR2221366.contigs.RAST.CDS.2044, ERR2221366.contigs.RAST.CDS.2950, ERR2221366.contigs.RAST.CDS.2052, ERR2221366.contigs.RAST.CDS.2585, ERR2221366.contigs.RAST.CDS.2050, ERR2221366.contigs.RAST.CDS.2055, ERR2221366.contigs.RAST.CDS.2027, ERR2221366.contigs.RAST.CDS.1081, ERR2221366.contigs.RAST.CDS.1322, ERR2221366.contigs.RAST.CDS.4579, ERR2221366.contigs.RAST.CDS.2019, ERR2221366.contigs.RAST.CDS.2043, ERR2221366.contigs.RAST.CDS.2041, ERR2221366.contigs.RAST.CDS.4267, ERR2221366.contigs.RAST.CDS.2776, ERR2221366.contigs.RAST.CDS.2999, ERR2221366.contigs.RAST.CDS.792, ERR2221366.contigs.RAST.CDS.4974, ERR2221366.contigs.RAST.CDS.2064, ERR2221366.contigs.RAST.CDS.2014, ERR2221366.contigs.RAST.CDS.2039, ERR2221366.contigs.RAST.CDS.2063, ERR2221366.contigs.RAST.CDS.3523, ERR2221366.contigs.RAST.CDS.2029, ERR2221366.contigs.RAST.CDS.3660, ERR2221366.contigs.RAST.CDS.3332, ERR2221366.contigs.RAST.CDS.1283, ERR2221366.contigs.RAST.CDS.2030, ERR2221366.contigs.RAST.CDS.4235